Phosphonate and phosphinate metabolism in Medicago truncatula
Subsystem of Path2Models BMID000000140520, a genome-scale metabolic model of Medicago truncatula. It holds 2 reactions and 3 genes.
The model assigns no subsystems; reactions are grouped by the KEGG pathway of their KEGG reaction, so a group may be only a fragment of its pathway. Arrows are two-way because the pipeline did not curate directions.

reaction | equation | compartment | EC | gene rule | PMID
CMP-2-aminoethylphosphonate:1,2-diacylglycerol ethanolaminephosphotransferase | H(+) + CMP + Diacylglyceryl-2-aminoethylphosphonate <-> 1,2-diacyl-sn-glycerol + CMP-2-aminoethylphosphonate | intracellular | 2.7.8.1 | MTR_3g009730 | -
CTP:ethanolamine-phosphate cytidylyltransferase | H(+) + diphosphate(3-) + CMP-2-aminoethylphosphonate <-> (2-aminoethyl)phosphonic acid zwitterion + CTP(3-) | intracellular | 2.7.7.14 | MTR_7g074620 or MTR_8g101470 | -